Glycolysis in Pachysolen tannophilus NRRL Y-2460

Class: Carbohydrate degradation. Proteins placed by automatic annotation (unreviewed entries).

Sub-pathway: D-glyceraldehyde 3-phosphate and glycerone phosphate from D-glucose
Step 1 of 4: hexokinase (EC 2.7.1.1); glucokinase (EC 2.7.1.2). Genes: PACTADRAFT_50461 (A0A1E4TS47), PACTADRAFT_37405 (A0A1E4U2K2)
  D-glucose + ATP = D-glucose 6-phosphate + ADP + H(+) [RHEA:17825]
  a D-hexose + ATP = a D-hexose 6-phosphate + ADP + H(+) [RHEA:22740]
  D-fructose + ATP = D-fructose 6-phosphate + ADP + H(+) [RHEA:16125]
Step 2 of 4: glucose-6-phosphate isomerase (EC 5.3.1.9). Genes: pgi (PACTADRAFT_50457, A0A1E4TS52)
  alpha-D-glucose 6-phosphate = beta-D-fructose 6-phosphate [RHEA:11816]
Step 3 of 4: 6-phosphofructokinase (EC 2.7.1.11). Genes: PACTADRAFT_45156 (A0A1E4TRV7), PACTADRAFT_50914 (A0A1E4TTN8)
  beta-D-fructose 6-phosphate + ATP = beta-D-fructose 1,6-bisphosphate + ADP + H(+) [RHEA:16109]
Step 4 of 4: fructose-bisphosphate aldolase (EC 4.1.2.13). Genes: PACTADRAFT_48301 (A0A1E4U3J3)
  beta-D-fructose 1,6-bisphosphate = D-glyceraldehyde 3-phosphate + dihydroxyacetone phosphate [RHEA:14729]

Sub-pathway: D-glyceraldehyde 3-phosphate from glycerone phosphate
Step 1 of 1: triose-phosphate isomerase (EC 5.3.1.1). Genes: PACTADRAFT_48748 (A0A1E4TYW1)
  D-glyceraldehyde 3-phosphate = dihydroxyacetone phosphate [RHEA:18585]

Sub-pathway: pyruvate from D-glyceraldehyde 3-phosphate
Step 1 of 5: glyceraldehyde-3-phosphate dehydrogenase (phosphorylating) (EC 1.2.1.12); glyceraldehyde-3-phosphate dehydrogenase (NAD(P)(+)) (phosphorylating) (EC 1.2.1.59). Genes: PACTADRAFT_51775 (A0A1E4TNA1), PACTADRAFT_18157 (A0A1E4TRS4)
  D-glyceraldehyde 3-phosphate + phosphate + NAD(+) = (2R)-3-phospho-glyceroyl phosphate + NADH + H(+) [RHEA:10300]
Step 3 of 5: phosphoglycerate mutase (2,3-diphosphoglycerate-dependent) (EC 5.4.2.11); phosphoglycerate mutase (2,3-diphosphoglycerate-independent) (EC 5.4.2.12). Genes: PACTADRAFT_51662 (A0A1E4TQ77), PACTADRAFT_31596 (A0A1E4U2G8)
  (2R)-2-phosphoglycerate = (2R)-3-phosphoglycerate [RHEA:15901]
Step 4 of 5: phosphopyruvate hydratase (EC 4.2.1.11). Genes: PACTADRAFT_49348 (A0A1E4TVU9), PACTADRAFT_49349 (A0A1E4TW06), PACTADRAFT_75448 (A0A1E4TX26)
  (2R)-2-phosphoglycerate = phosphoenolpyruvate + H2O [RHEA:10164]
Step 5 of 5: pyruvate kinase (EC 2.7.1.40). Genes: PACTADRAFT_4107 (A0A1E4TQX6)
  pyruvate + ATP = phosphoenolpyruvate + ADP + H(+) [RHEA:18157]

Not placed at a step:
Other members. Genes: PACTADRAFT_48688 (A0A1E4TYQ6), PACTADRAFT_32623 (A0A1E4TZE9)
